(R)-pantothenate biosynthesis in Taibaiella chishuiensis

Class: Cofactor biosynthesis. Proteins placed by automatic annotation (unreviewed entries).

Sub-pathway: (R)-pantoate from 3-methyl-2-oxobutanoate
Step 1 of 2: 3-methyl-2-oxobutanoate hydroxymethyltransferase (EC 2.1.2.11). Genes: panB (B0I18_10355, A0A2P8D5J7)
  (6R)-5,10-methylene-5,6,7,8-tetrahydrofolate + 3-methyl-2-oxobutanoate + H2O = 2-dehydropantoate + (6S)-5,6,7,8-tetrahydrofolate [RHEA:11824]

Sub-pathway: beta-alanine from L-aspartate
Step 1 of 1: aspartate 1-decarboxylase (EC 4.1.1.11). Genes: panD (B0I18_1011190, A0A2P8DCT3)
  L-aspartate + H(+) = beta-alanine + CO2 [RHEA:19497]

Sub-pathway: (R)-pantothenate from (R)-pantoate and beta-alanine
Step 1 of 1: pantoate--beta-alanine ligase (AMP-forming) (EC 6.3.2.1). Genes: panC (B0I18_1047, A0A2P8D3W0)
  (R)-pantoate + beta-alanine + ATP = (R)-pantothenate + AMP + diphosphate + H(+) [RHEA:10912]
